One subsystem of EMBL GEMs Micromonospora rosaria DSM 803, a genome-scale metabolic model of Micromonospora rosaria DSM 803: 14 reactions and 6 genes.
The model file names no subsystems; reactions are grouped by the subsystem or pathway that their identifiers have in BiGG, VMH, KEGG or MetaCyc, so a group may be only a fragment of its pathway.

reaction | equation | compartment | EC | gene rule | PMID
Catechol 2 3 dioxygenase | O2 + Catechol -> 2-Hydroxymuconate semialdehyde | cytosol | 1.13.11.2 | - | -
2 Hydroxymuconate semialdehyde | H2O + NAD+ + 2-Hydroxymuconate semialdehyde -> 3 H+ + NADH + 2-Hydroxymuconate | cytosol | 1.2.1.85 | WP_067363326.1 | -
4 oxalocrotonate tautomerase | 2-Hydroxymuconate <-> 4-oxalocrotonate | cytosol | 5.3.2.6 | - | -
4 oxalocrotonate decarboxylase | H+ + 4-oxalocrotonate -> CO2 + 2-Oxopent-4-enoate | cytosol | - | WP_067370871.1 | -
2 hydroxymuconic semi aldehyde | H2O + 2-Hydroxymuconate semialdehyde -> Formate + 2 H+ + 2-Oxopent-4-enoate | cytosol | 3.7.1.9 | WP_067365777.1 | -
Toluene monooxygenase  pWW0 | H+ + NADH + O2 + P-methyltoluene -> H2O + NAD+ + 4-methylbenzyl alcohol | cytosol | 1.14.13.- | - | -
Benzyl alcohol dehydrogenase | NAD+ + 4-methylbenzyl alcohol -> H+ + NADH + P-methylbenzaldehyde | cytosol | 1.1.1.90 | - | -
Benzaldehyde dehydrogenase | H2O + NAD+ + P-methylbenzaldehyde -> 2 H+ + NADH + P-toluate | cytosol | 1.2.1.28, 1.2.1.3, 1.2.1.7 | WP_067372801.1 | -
Benzoate 1 2 dioxygenase | H+ + NADH + O2 + P-toluate -> NAD+ + Cis-1,2-Dihydroxy-4-methylcyclohexa-3,5-diene-1-carboxylate | cytosol | 1.14.12.- | - | -
1 2 dihydrodihydroxybenzoate dehydrogenase | NAD+ + Cis-1,2-Dihydroxy-4-methylcyclohexa-3,5-diene-1-carboxylate -> CO2 + NADH + 4-Methylcatechol | cytosol | 1.3.1.67 | - | -
Catechol 2 3 dioxygenase | O2 + 4-Methylcatechol -> H+ + 2-Hydroxy-5-methyl-cis,cis-muconic semialdehyde | cytosol | 1.13.11.2 | - | -
2 hydroxymuconic semi aldehyde  p xylene | H2O + 2-Hydroxy-5-methyl-cis,cis-muconic semialdehyde -> Formate + H+ + 2-Hydroxy-cis-hex-2,4-dienoate | cytosol | 3.7.1.9 | WP_067365777.1 | -
2 oxopent 4 enoate hydratase p xylene | H2O + 2-Hydroxy-cis-hex-2,4-dienoate -> 4-Hydroxy-2-oxohexanoic acid | cytosol | 4.2.1.132 | WP_067363318.1 | -
4-hydroxy-2-oxopentanoate aldolase(p-xylene) | 4-Hydroxy-2-oxohexanoic acid -> Propanal + Pyruvate | cytosol | 4.1.3.43 | WP_067363321.1 | -

Genes: WP_067372801.1, WP_067370871.1, WP_067363326.1, WP_067365777.1, WP_067363321.1, WP_067363318.1

Subsystem: Aromatic Compounds Degradation, Toluene Pathway